GDP-alpha-D-mannose biosynthesis in Rhodotorula toruloides NP11

Class: Nucleotide-sugar biosynthesis. Proteins placed by automatic annotation (unreviewed entries).

Sub-pathway: alpha-D-mannose 1-phosphate from D-fructose 6-phosphate
Step 1 of 2: mannose-6-phosphate isomerase (EC 5.3.1.8). Genes: RHTO_02558 (M7WRT9), RHTO_04622 (M7XW21)
  D-mannose 6-phosphate = D-fructose 6-phosphate [RHEA:12356]
Step 2 of 2: phosphomannomutase (EC 5.4.2.8). Genes: RHTO_04193 (M7XHN3)
  alpha-D-mannose 1-phosphate = D-mannose 6-phosphate [RHEA:11140]

Sub-pathway: GDP-alpha-D-mannose from alpha-D-mannose 1-phosphate (GTP route)
Step 1 of 1: mannose-1-phosphate guanylyltransferase (EC 2.7.7.13). Genes: RHTO_02463 (M7WK31)
  alpha-D-mannose 1-phosphate + GTP + H(+) = GDP-alpha-D-mannose + diphosphate [RHEA:15229]
